Organism: Utricularia gibba
Source: MapMan bin assignment (PLAZA 5.0)

Genes assigned to this bin (3):
- unitig_26.g10028
- unitig_52.g16826
- unitig_52.g17159

MapMan bin: Coenzyme metabolism > lipoic acid biosynthesis > lipoyltransferase
Identifier: 7.15.2
Parent bin: Coenzyme metabolism > lipoic acid biosynthesis
